L-lysine degradation via saccharopine pathway in Tepidimonas charontis

Class: Amino-acid degradation. Proteins placed by automatic annotation (unreviewed entries).

Sub-pathway: glutaryl-CoA from L-lysine
Step 6 of 6: dihydrolipoyllysine-residue succinyltransferase (EC 2.3.1.61). Genes: sucB (Tchar_00419, A0A554XJ29)
  N(6)-[(R)-dihydrolipoyl]-L-lysyl-[protein] + succinyl-CoA = N(6)-[(R)-S(8)-succinyldihydrolipoyl]-L-lysyl-[protein] + CoA [RHEA:15213]
